Pyridoxine 5'-phosphate biosynthesis in Mycolicibacterium cosmeticum

Class: Cofactor biosynthesis. Proteins placed by automatic annotation (unreviewed entries).

Sub-pathway: pyridoxine 5'-phosphate from D-erythrose 4-phosphate
Step 3 of 5: phosphoserine transaminase (EC 2.6.1.52). Genes: serC (BN977_01993, W9ANZ7)
  4-(phosphooxy)-L-threonine + 2-oxoglutarate = (R)-3-hydroxy-2-oxo-4-phosphooxybutanoate + L-glutamate [RHEA:16573]
  O-phospho-L-serine + 2-oxoglutarate = 3-phosphooxypyruvate + L-glutamate [RHEA:14329]
